Pyridoxal 5'-phosphate salvage in Actinoplanes digitatis

Class: Cofactor metabolism. Proteins placed by automatic annotation (unreviewed entries).

Sub-pathway: pyridoxal 5'-phosphate from pyridoxine 5'-phosphate
Step 1 of 1: pyridoxal 5'-phosphate synthase (EC 1.4.3.5). Genes: pdxH (BJ971_007428, A0A7W7I5K0)
  pyridoxine 5'-phosphate + O2 = pyridoxal 5'-phosphate + H2O2 [RHEA:15149]
  pyridoxamine 5'-phosphate + O2 + H2O = pyridoxal 5'-phosphate + H2O2 + NH4(+) [RHEA:15817]
